# GCH1
Organism: Homo sapiens
Evidence: text mining, prediction, high-throughput screens or automatic expansion of pathway diagrams; not curated as such by hand
Identifier: P30793
Protein name: GTP cyclohydrolase 1

Text-mined or predicted regulation:
- CEBPB (CCAAT/enhancer-binding protein beta) induces transcription of GCH1 [ExTRI; PMID 17394555, 24220333]
- NR4A2 (Nuclear receptor subfamily 4 group A member 2) induces transcription of GCH1 [ExTRI, GEREDB; PMID 16782508, 17394463]
- ESR1 (Estrogen receptor) induces transcription of GCH1 [GEREDB, PAZAR, DoRothEA confidence D; PMID 17082313]
- ESR2 (Estrogen receptor beta) induces transcription of GCH1 [ExTRI, ReMap, DoRothEA confidence D; PMID 16650618]
- NR3C1 (Glucocorticoid receptor) represses transcription of GCH1 [GEREDB; PMID 14668561]
- NR4A1 (Nuclear receptor subfamily 4immunitygroup A member 1) induces transcription of GCH1 [ExTRI; PMID 17394463]
- SP1 (Transcription factor Sp1) induces transcription of GCH1 [ExTRI; PMID 18004997]
- SP3 (Transcription factor Sp3) induces transcription of GCH1 [ExTRI; PMID 18004997]
- Transcription factors without a cited paper, each regulates transcription of GCH1: CEBPA, CTCF, E2F4, EGR1, FOS, FOXA1, GATA3, HNF4A, PRDM14, TFAP2C [PAZAR, DoRothEA confidence D]; ETS1, STAT1 [ARACNe-GTEx, PAZAR, DoRothEA confidence D]; HMGN3 [ReMap, DoRothEA confidence D]